Pathway: altered Notch signaling pathway involving the macromolecules modifying the main players
Species: Chinchilla lanigera
Database: Rat Genome Database Pathway Ontology annotations
Description: An altered Notch signaling pathway due to mutation(s) in the enzymes, macromolecules that act upon the main players. They include proteases, elements of the proteo- and glucosaminoglycan metabolic pathways, ubiquitin ligases, other proteins that modulate availability, sensitivity, endocytosis of ligands/receptors.
Identifier: PW:0000341
Parent terms: is a altered Notch signaling pathway
Evidence codes: ISO sequence orthology

Genes annotated directly (2):
- Numb (NUMB endocytic adaptor protein): ISO PMID:15492044
- Psen2 (presenilin 2): ISO PMID:16474849
